# Pantothenate and CoA biosynthesis - Tarenaya hassleriana (spider flower)
KEGG pathway thj00770
Organism: Tarenaya hassleriana (spider flower) (Eukaryotes > Plants > Eudicots > Caper family)
Projected from a reference pathway through KEGG orthologs, so not all of it need apply to this organism.
Class: Metabolism > Metabolism of cofactors and vitamins

[Coenzyme A biosynthesis, pantothenate => CoA (module M00120, complete in this genome)]
Step 1: Pantothenate => D-4'-Phosphopantothenate. ATP + Pantothenate <=> ADP + D-4'-Phosphopantothenate (R03018, EC 2.7.1.33). Catalysed by type II pantothenate kinase: 104824552.
Step 2: D-4'-Phosphopantothenate => (R)-4'-Phosphopantothenoyl-L-cysteine. ATP + D-4'-Phosphopantothenate + L-Cysteine <=> AMP + Diphosphate + (R)-4'-Phosphopantothenoyl-L-cysteine (R04230, EC 6.3.2.51). Catalysed by phosphopantothenate---cysteine ligase (ATP): 104813137.
Step 3: (R)-4'-Phosphopantothenoyl-L-cysteine => Pantetheine 4'-phosphate. (R)-4'-Phosphopantothenoyl-L-cysteine <=> Pantetheine 4'-phosphate + CO2 (R03269, EC 4.1.1.36). Catalysed by phosphopantothenoylcysteine decarboxylase: 104820352, 104812168.
Step 4: Pantetheine 4'-phosphate <=> Dephospho-CoA. ATP + Pantetheine 4'-phosphate <=> Diphosphate + Dephospho-CoA (R03035, EC 2.7.7.3). Catalysed by pantetheine-phosphate adenylyltransferase: 104807464.
Step 5: Dephospho-CoA => CoA. ATP + Dephospho-CoA <=> ADP + CoA (R00130, EC 2.7.1.24). Catalysed by dephospho-CoA kinase: 104815283.

[Pyrimidine degradation, uracil => beta-alanine, thymine => 3-aminoisobutanoate (module M00046, complete in this genome)]
Step 1: Uracil <=> 5,6-Dihydrouracil. 5,6-Dihydrouracil + NADP+ <=> Uracil + NADPH + H+ (R00978, EC 1.3.1.2). Catalysed by dihydropyrimidine dehydrogenase (NADP+): 104820334.
Step 2: 5,6-Dihydrouracil => 3-Ureidopropionate. 5,6-Dihydrouracil + H2O <=> 3-Ureidopropionate (R02269, EC 3.5.2.2). Catalysed by dihydropyrimidinase: 104811202.
Step 3: 3-Ureidopropionate => beta-Alanine. 3-Ureidopropionate + H2O <=> beta-Alanine + CO2 + Ammonia (R00905, EC 3.5.1.6). Catalysed by beta-ureidopropionase: 104818523.
Step 4: New starting compound: Thymine => (R)-5,6-Dihydrothymine. (R)-5,6-Dihydrothymine + NADP+ <=> Thymine + NADPH + H+ (R01415, EC 1.3.1.2). Catalysed by dihydropyrimidine dehydrogenase (NADP+): 104820334.
Step 5: (R)-5,6-Dihydrothymine => (R)-3-Ureidoisobutyrate. (R)-5,6-Dihydrothymine + H2O <=> (R)-3-Ureidoisobutyrate (R03055, EC 3.5.2.2). Catalysed by dihydropyrimidinase: 104811202.
Step 6: (R)-3-Ureidoisobutyrate => (R)-3-Amino-2-methylpropanoate. (R)-3-Ureidoisobutyrate + H2O <=> (R)-3-Amino-2-methylpropanoate + CO2 + Ammonia (R04666, EC 3.5.1.6). Catalysed by beta-ureidopropionase: 104818523.

[Pantothenate biosynthesis, 2-oxoisovalerate/spermine => pantothenate (module M00913, partly present)]
Step 1: 3-Methyl-2-oxobutanoic acid => 2-Dehydropantoate. 5,10-Methylenetetrahydrofolate + 3-Methyl-2-oxobutanoic acid + H2O <=> Tetrahydrofolate + 2-Dehydropantoate (R01226, EC 2.1.2.11). Catalysed by 3-methyl-2-oxobutanoate hydroxymethyltransferase: 104817317.
Step 2: 2-Dehydropantoate <=> (R)-Pantoate. Reaction R02472. No gene is listed for this step.
Step 3: New starting compound: Spermine => 3-Aminopropanal. Spermine + Oxygen + H2O <=> Spermidine + 3-Aminopropanal + Hydrogen peroxide (R09076, EC 1.5.3.17). Catalysed by polyamine oxidase: 104803407, 104805661, 104822137, 104821208.
Step 4: 3-Aminopropanal => beta-Alanine. 3-Aminopropanal + NAD+ + H2O <=> beta-Alanine + NADH + H+ (R00904, EC 1.2.1.3). Catalysed by aldehyde dehydrogenase (NAD+): 104806831, 104822138, 104819765, 104819135, 104813155, 104822963, 104818230, 104811164, 104824647.
Step 5: (R)-Pantoate + beta-Alanine => Pantothenate. ATP + (R)-Pantoate + beta-Alanine <=> AMP + Diphosphate + Pantothenate (R02473, EC 6.3.2.1). Catalysed by pantoate--beta-alanine ligase: 104802678.

[Further reactions]
* L-Valine <=> 3-Methyl-2-oxobutanoic acid. L-Valine + 2-Oxoglutarate <=> 3-Methyl-2-oxobutanoic acid + L-Glutamate (R01214, EC 2.6.1.42). Catalysed by branched-chain amino acid aminotransferase: 104798381, 104808469, 104801908, 104816769, 104820011, 104826506, 104821218.
* Pantetheine 4'-phosphate <=> Dephospho-CoA. Dephospho-CoA + H2O <=> Pantetheine 4'-phosphate + AMP (R03036, EC 3.6.1.9). Catalysed by ectonucleotide pyrophosphatase/phosphodiesterase family member 1/3: 104814614.
* CoA + Apo-[acyl-carrier protein] => Acyl-carrier protein + Adenosine 3',5'-bisphosphate. CoA + Apo-[acyl-carrier protein] <=> Adenosine 3',5'-bisphosphate + Acyl-carrier protein (R01625, EC 2.7.8.-). Catalysed by 4'-phosphopantetheinyl transferase: 104816589.
* Pyruvate => (S)-2-Acetolactate. (S)-2-Acetolactate + CO2 <=> 2 Pyruvate (R00226, EC 2.2.1.6). Catalysed by acetolactate synthase I/II/III large subunit: 104818184, 104821520; acetolactate synthase I/III small subunit: 104802427, 104826181, 104827170.
* (S)-2-Acetolactate => (R)-2,3-Dihydroxy-3-methylbutanoate. (R)-2,3-Dihydroxy-3-methylbutanoate + NADP+ <=> (S)-2-Acetolactate + NADPH + H+ (R04439, EC 1.1.1.86). Catalysed by ketol-acid reductoisomerase: 104802252, 104802896.
* (R)-2,3-Dihydroxy-3-methylbutanoate => 3-Methyl-2-oxobutanoic acid. (R)-2,3-Dihydroxy-3-methylbutanoate <=> 3-Methyl-2-oxobutanoic acid + H2O (R04441, EC 4.2.1.9). Catalysed by dihydroxy-acid dehydratase: 104808724, 104804817.
* Pantetheine => Pantetheine 4'-phosphate. ATP + Pantetheine <=> ADP + Pantetheine 4'-phosphate (R02971, EC 2.7.1.33). Catalysed by type II pantothenate kinase: 104824552.
* N-((R)-Pantothenoyl)-L-cysteine => (R)-4'-Phosphopantothenoyl-L-cysteine. ATP + N-((R)-Pantothenoyl)-L-cysteine <=> ADP + (R)-4'-Phosphopantothenoyl-L-cysteine (R04391, EC 2.7.1.33). Catalysed by type II pantothenate kinase: 104824552.

[Modules complete in this genome]
* Valine/isoleucine biosynthesis, pyruvate => valine / 2-oxobutanoate => isoleucine (M00019)
* Pyrimidine degradation, uracil => beta-alanine, thymine => 3-aminoisobutanoate (M00046)
* Coenzyme A biosynthesis, pantothenate => CoA (M00120)
